CTP biosynthesis via de novo pathway in Candidatus Hydrogenisulfobacillus filiaventi

Class: Pyrimidine metabolism. Proteins placed by automatic annotation (unreviewed entries).

Sub-pathway: UDP from UMP (UMPK route)
Step 1 of 1: UMP kinase (EC 2.7.4.22). Genes: pyrH (R50_1251, A0A6F8ZGC5)
  UMP + ATP = UDP + ADP [RHEA:24400]

Sub-pathway: CTP from UDP
Step 2 of 2: CTP synthase (glutamine hydrolyzing) (EC 6.3.4.2). Genes: pyrG (R50_2663, A0A6F8ZKL8)
  UTP + L-glutamine + ATP + H2O = CTP + L-glutamate + ADP + phosphate + 2 H(+) [RHEA:26426]
  L-glutamine + H2O = L-glutamate + NH4(+) [RHEA:15889]
  UTP + NH4(+) + ATP = CTP + ADP + phosphate + 2 H(+) [RHEA:16597]
